Pathway: Two-component system - Streptomyces cinnabarinus
KEGG pathway scir02020
Organism: Streptomyces cinnabarinus (Prokaryotes > Bacteria > Actinomycetota > Streptomyces)
The steps and any description are KEGG's general ones. This genome's genes are matched to them by orthology.
Class: Environmental Information Processing > Signal transduction

Two-component signal transduction systems enable bacteria to sense, respond, and adapt to changes in their environment or in their intracellular state. Each two-component system consists of a sensor protein-histidine kinase (HK) and a response regulator (RR). In the prototypical two-component pathway, the sensor HK phosphorylates its own conserved His residue in response to a signal(s) in the environment. Subsequently, the phosphoryl group of HK is transferred onto a specific Asp residue on the RR. The activated RR can then effect changes in cellular physiology, often by regulating gene expression. Two-component pathways thus often enable cells to sense and respond to stimuli by inducing changes in transcription.

Interactions and regulation (reference wiring, genes placed by orthology):
* Orthophosphate is linked to STRCI_003812 [senX3] (relation type not given).
* STRCI_003812 [senX3] activates STRCI_003811 [regX3] by phosphorylation.
* STRCI_003811 [regX3] induces expression of pstS/STRCI_002519 [pstS]/STRCI_004416 [pstS] and STRCI_003812 [senX3].
* Potassium cation activates STRCI_001398 [kdpD]/STRCI_006052 [kdpD].
* STRCI_001398 [kdpD]/STRCI_006052 [kdpD] activates STRCI_006053 [kdpE] by phosphorylation.
* STRCI_006053 [kdpE] induces expression of kdpA, kdpB and STRCI_001400 [kdpC].
* STRCI_002534 [desK]/STRCI_003966 [desK] activates STRCI_002535 [desR]/STRCI_003967 [desR] by phosphorylation.
* STRCI_003868 [mprB]/STRCI_004649 [mprB] activates STRCI_003867 [mprA]/STRCI_004648 [mprA] by phosphorylation.
* STRCI_003867 [mprA]/STRCI_004648 [mprA] induces expression of STRCI_003865 [pepD]/STRCI_004051 [pepD]/STRCI_005329 [pepD].
* CO is linked to STRCI_000561 [devS]/STRCI_007981 [devS] (relation type not given).
* STRCI_000561 [devS]/STRCI_007981 [devS] activates STRCI_007954 [devR]/STRCI_000562 [devR]/STRCI_000547 [devR] by phosphorylation.
* Nitric oxide is linked to STRCI_000561 [devS]/STRCI_007981 [devS] (relation type not given).
* Oxygen is linked to STRCI_000731 [prrB] (relation type not given).
* STRCI_000731 [prrB] activates STRCI_000732 [prrA] by phosphorylation.
* mtrB group (mtrB, STRCI_004321 [mtrB], STRCI_005078 [mtrB], STRCI_006995 [mtrB]) activates mtrA by phosphorylation.
* mtrA induces expression of dnaA.
* STRCI_005778 [glnD] activates STRCI_002816 [glnB]/STRCI_005777 [glnB].
* STRCI_007802 [vanSAc] activates STRCI_007801 [vanRAc] by phosphorylation.
* STRCI_007801 [vanRAc] induces expression of STRCI_002474 [vanJ]/STRCI_007799 [vanJ] and STRCI_007800 [vanY].

Genes:
* STRCI_002275: alkaline phosphatase D family protein [K01113; EC 3.1.3.1]
* STRCI_002507: alkaline phosphatase D family protein [K01113; EC 3.1.3.1]
* STRCI_002879: alkaline phosphatase D family protein [K01113; EC 3.1.3.1]
* STRCI_001197: alkaline phosphatase D family protein [K01113; EC 3.1.3.1]
* STRCI_003812: ATP-binding protein [K07768; EC 2.7.13.3]
* STRCI_003811: response regulator transcription factor [K07776]
* STRCI_002519: PstS family phosphate ABC transporter substrate-binding protein [K02040]
* pstS (STRCI_003886): phosphate ABC transporter substrate-binding protein PstS [K02040]
* STRCI_004416: substrate-binding domain-containing protein [K02040]
* whiG (STRCI_005841): RNA polymerase sigma factor WhiG [K02405]
* STRCI_001398: sensor histidine kinase KdpD [K07646; EC 2.7.13.3]
* STRCI_006052: sensor histidine kinase KdpD [K07646; EC 2.7.13.3]
* STRCI_006053: response regulator [K07667]
* kdpA (STRCI_001402): potassium-transporting ATPase subunit KdpA [K01546]
* kdpB (STRCI_001401): potassium-transporting ATPase subunit KdpB [K01547; EC 7.2.2.6]
* STRCI_001400: potassium-transporting ATPase subunit C [K01548]
* STRCI_000958: tripartite tricarboxylate transporter permease [K07793]
* STRCI_000957: tripartite tricarboxylate transporter TctB family protein [K07794]
* STRCI_000956: tripartite tricarboxylate transporter substrate binding protein [K07795]
* STRCI_002083: COX15/CtaA family protein [K02259; EC 1.17.99.9]
* STRCI_003868: HAMP domain-containing histidine kinase [K07653; EC 2.7.13.3]
* STRCI_004649: HAMP domain-containing histidine kinase [K07653; EC 2.7.13.3]
* STRCI_003867: response regulator transcription factor [K07669]
* STRCI_004648: response regulator transcription factor [K07669]
* STRCI_003865: trypsin-like peptidase domain-containing protein [K08372; EC 3.4.21.-]
* STRCI_004051: trypsin-like peptidase domain-containing protein [K08372; EC 3.4.21.-]
* STRCI_005329: trypsin-like peptidase domain-containing protein [K08372; EC 3.4.21.-]
* mtrB (STRCI_003360): MtrAB system histidine kinase MtrB [K07654; EC 2.7.13.3]
* STRCI_004321: HAMP domain-containing histidine kinase [K07654; EC 2.7.13.3]
* STRCI_005078: HAMP domain-containing histidine kinase [K07654; EC 2.7.13.3]
* STRCI_006995: HAMP domain-containing histidine kinase [K07654; EC 2.7.13.3]
* mtrA (STRCI_003361): two-component system response regulator MtrA [K07670]
* dnaA (STRCI_004160): chromosomal replication initiator protein DnaA [K02313]
* STRCI_000731: HAMP domain-containing histidine kinase [K07655; EC 2.7.13.3]
* STRCI_000732: response regulator transcription factor [K07671]
* STRCI_007802: HAMP domain-containing histidine kinase [K18351; EC 2.7.13.3]
* STRCI_007801: response regulator transcription factor [K18352]
* STRCI_007800: M15 family metallopeptidase [K07260; EC 3.4.17.14]
* STRCI_002474: endonuclease/exonuclease/phosphatase family protein [K18353]
* STRCI_007799: endonuclease/exonuclease/phosphatase family protein [K18353]
* STRCI_002240: CoA ester lyase [K01644; EC 4.1.3.34]
* STRCI_006604: CoA ester lyase [K01644; EC 4.1.3.34]
* STRCI_003302: NAD-dependent malic enzyme [K00027; EC 1.1.1.38]
* STRCI_005467: NADP-dependent malic enzyme [K00027; EC 1.1.1.38]
* STRCI_006654: nitrate reductase subunit alpha [K00370; EC 1.7.5.1, 1.7.99.-]
* STRCI_007965: nitrate reductase subunit alpha [K00370; EC 1.7.5.1, 1.7.99.-]
* STRCI_007977: nitrate reductase subunit alpha [K00370; EC 1.7.5.1, 1.7.99.-]
* narH (STRCI_006653): nitrate reductase subunit beta [K00371; EC 1.7.5.1, 1.7.99.-]
* narH (STRCI_007964): nitrate reductase subunit beta [K00371; EC 1.7.5.1, 1.7.99.-]
* narH (STRCI_007978): nitrate reductase subunit beta [K00371; EC 1.7.5.1, 1.7.99.-]
* narI (STRCI_006651): respiratory nitrate reductase subunit gamma [K00374; EC 1.7.5.1, 1.7.99.-]
* narI (STRCI_007962): respiratory nitrate reductase subunit gamma [K00374; EC 1.7.5.1, 1.7.99.-]
* narI (STRCI_007980): respiratory nitrate reductase subunit gamma [K00374; EC 1.7.5.1, 1.7.99.-]
* narJ (STRCI_006652): nitrate reductase molybdenum cofactor assembly chaperone [K00373]
* narJ (STRCI_007963): nitrate reductase molybdenum cofactor assembly chaperone [K00373]
* narJ (STRCI_007979): nitrate reductase molybdenum cofactor assembly chaperone [K00373]
* STRCI_002534: sensor histidine kinase [K07778; EC 2.7.13.3]
* STRCI_003966: histidine kinase [K07778; EC 2.7.13.3]
* STRCI_002535: response regulator transcription factor [K07693]
* STRCI_003967: response regulator transcription factor [K07693]
* STRCI_000561: GAF domain-containing protein [K07682; EC 2.7.13.3]
* STRCI_007981: GAF domain-containing sensor histidine kinase [K07682; EC 2.7.13.3]
* STRCI_007954: response regulator transcription factor [K07695]
* STRCI_000562: response regulator transcription factor [K07695]
* STRCI_000547: response regulator transcription factor [K07695]
* cpaB (STRCI_005185): Flp pilus assembly protein CpaB [K02279]
* STRCI_005186: AAA family ATPase [K02282]
* STRCI_004467: TadA family conjugal transfer-associated ATPase [K02283; EC 7.4.2.8]
* STRCI_005189: CpaF family protein [K02283; EC 7.4.2.8]
* STRCI_004468: type II secretion system F family protein [K12510]
* STRCI_005190: type II secretion system F family protein [K12510]
* STRCI_005191: type II secretion system F family protein [K12511]
* STRCI_005778: [protein-PII] uridylyltransferase [K00990; EC 2.7.7.59]
* STRCI_002816: P-II family nitrogen regulator [K04751]
* STRCI_005777: P-II family nitrogen regulator [K04751]
* STRCI_001683: glutamine synthetase family protein [K01915; EC 6.3.1.2]
* glnA (STRCI_002420): type I glutamate--ammonia ligase [K01915; EC 6.3.1.2]
* STRCI_002434: glutamine synthetase beta-grasp domain-containing protein [K01915; EC 6.3.1.2]
* glnA (STRCI_002471): type I glutamate--ammonia ligase [K01915; EC 6.3.1.2]
* STRCI_003008: glutamine synthetase family protein [K01915; EC 6.3.1.2]
* STRCI_006919: glutamine synthetase family protein [K01915; EC 6.3.1.2]
* STRCI_000062: acetyl-CoA C-acetyltransferase [K00626; EC 2.3.1.9]
* STRCI_000486: thiolase domain-containing protein [K00626; EC 2.3.1.9]
* STRCI_002217: acetyl-CoA C-acetyltransferase [K00626; EC 2.3.1.9]
* STRCI_002574: steroid 3-ketoacyl-CoA thiolase [K00626; EC 2.3.1.9]
* STRCI_003443: acetyl-CoA C-acetyltransferase [K00626; EC 2.3.1.9]
* STRCI_005555: acetyl-CoA C-acetyltransferase [K00626; EC 2.3.1.9]
* STRCI_006844: acetyl-CoA C-acetyltransferase [K00626; EC 2.3.1.9]
* STRCI_007121: thiolase family protein [K00626; EC 2.3.1.9]
* STRCI_008215: acetyl-CoA C-acyltransferase [K00626; EC 2.3.1.9]
* STRCI_005599: cation:dicarboxylase symporter family transporter [K11103]
* STRCI_007524: hydrogenase expression protein HypE [K06282; EC 1.12.99.6]
* STRCI_007523: nickel-dependent hydrogenase large subunit [K06281; EC 1.12.99.6]
* dctP (STRCI_007181): TRAP transporter substrate-binding protein DctP [K11688]
* STRCI_004452: Crp/Fnr family transcriptional regulator [K10914]
* STRCI_000614: glutaminase [K01425; EC 3.5.1.2]
* STRCI_004101: cytochrome ubiquinol oxidase subunit I [K00425; EC 7.1.1.7]
* STRCI_008135: cytochrome ubiquinol oxidase subunit I [K00425; EC 7.1.1.7]
* cydB (STRCI_004100): cytochrome d ubiquinol oxidase subunit II [K00426; EC 7.1.1.7]
* STRCI_008134: cytochrome d ubiquinol oxidase subunit II [K00426; EC 7.1.1.7]
* STRCI_004116: low molecular weight phosphotyrosine protein phosphatase [K25307; EC 3.1.3.48]
* STRCI_005523: low molecular weight phosphatase family protein [K25307; EC 3.1.3.48]
* wecB (STRCI_002229): UDP-N-acetylglucosamine 2-epimerase (non-hydrolyzing) [K01791; EC 5.1.3.14]
* STRCI_002020: pectinesterase family protein [K01051; EC 3.1.1.11]
* STRCI_003869: pectinesterase family protein [K01051; EC 3.1.1.11]
* STRCI_001498: glycoside hydrolase family 6 protein [K01179; EC 3.2.1.4]
* STRCI_003204: glycoside hydrolase family 6 protein [K01179; EC 3.2.1.4]
* STRCI_005573: glycoside hydrolase family 6 protein [K01179; EC 3.2.1.4]
* STRCI_007386: glycoside hydrolase family 9 protein [K01179; EC 3.2.1.4]
* STRCI_008428: cellulase family glycosylhydrolase [K01179; EC 3.2.1.4]
* STRCI_005973: glycoside hydrolase family 5 protein [K01179; EC 3.2.1.4]
* STRCI_006665: glycoside hydrolase family 6 protein [K19668; EC 3.2.1.91]
